Organism: Anaerotignum neopropionicum. Proteins placed by automatic annotation (unreviewed entries).

Sub-pathway: L-threonine from L-aspartate
Step 1 of 5: aspartate kinase (EC 2.7.2.4). Genes: lysC (CLNEO_26270, A0A136WBQ0)
  L-aspartate + ATP = 4-phospho-L-aspartate + ADP [RHEA:23776]
Step 2 of 5: aspartate-semialdehyde dehydrogenase (EC 1.2.1.11). Genes: asd (CLNEO_23260, A0A136WD02)
  L-aspartate 4-semialdehyde + phosphate + NADP(+) = 4-phospho-L-aspartate + NADPH + H(+) [RHEA:24284]
Step 3 of 5: homoserine dehydrogenase (EC 1.1.1.3). Genes: hom (CLNEO_17010, A0A136WF35)
  L-homoserine + NADP(+) = L-aspartate 4-semialdehyde + NADPH + H(+) [RHEA:15761]
Step 4 of 5: homoserine kinase (EC 2.7.1.39). Genes: thrB (CLNEO_26280, A0A136WC66)
  L-homoserine + ATP = O-phospho-L-homoserine + ADP + H(+) [RHEA:13985]

Pathway: L-threonine biosynthesis (amino-acid biosynthesis) in Anaerotignum neopropionicum.
